Organism: Pseudogulbenkiania ferrooxidans 2002. Proteins placed by automatic annotation (unreviewed entries).

Sub-pathway: D-glyceraldehyde 3-phosphate and glycerone phosphate from D-glucose
Step 2 of 4: glucose-6-phosphate isomerase (EC 5.3.1.9). Genes: pgi (FuraDRAFT_0795, B9YZP6), pgi (FuraDRAFT_2631, B9Z5J6), pgi (FuraDRAFT_3200, B9Z764)
  alpha-D-glucose 6-phosphate = beta-D-fructose 6-phosphate [RHEA:11816]
Step 3 of 4: diphosphate--fructose-6-phosphate 1-phosphotransferase (EC 2.7.1.90). Genes: FuraDRAFT_3211 (B9Z775)
  beta-D-fructose 6-phosphate + diphosphate = beta-D-fructose 1,6-bisphosphate + phosphate + H(+) [RHEA:13613]
Step 4 of 4: fructose-bisphosphate aldolase (EC 4.1.2.13). Genes: FuraDRAFT_3336 (B9Z7K0)
  beta-D-fructose 1,6-bisphosphate = D-glyceraldehyde 3-phosphate + dihydroxyacetone phosphate [RHEA:14729]

Sub-pathway: D-glyceraldehyde 3-phosphate from glycerone phosphate
Step 1 of 1: triose-phosphate isomerase (EC 5.3.1.1). Genes: tpiA (FuraDRAFT_1433, B9Z248)
  D-glyceraldehyde 3-phosphate = dihydroxyacetone phosphate [RHEA:18585]

Sub-pathway: pyruvate from D-glyceraldehyde 3-phosphate
Step 2 of 5: phosphoglycerate kinase (EC 2.7.2.3). Genes: pgk (FuraDRAFT_3334, B9Z7J8)
  (2R)-3-phosphoglycerate + ATP = (2R)-3-phospho-glyceroyl phosphate + ADP [RHEA:14801]
Step 3 of 5: phosphoglycerate mutase (2,3-diphosphoglycerate-dependent) (EC 5.4.2.11); phosphoglycerate mutase (2,3-diphosphoglycerate-independent) (EC 5.4.2.12). Genes: gpmI (FuraDRAFT_2872, B9Z6H5)
  (2R)-2-phosphoglycerate = (2R)-3-phosphoglycerate [RHEA:15901]
Step 4 of 5: phosphopyruvate hydratase (EC 4.2.1.11). Genes: eno (FuraDRAFT_1134, B9Z199)
  (2R)-2-phosphoglycerate = phosphoenolpyruvate + H2O [RHEA:10164]
Step 5 of 5: pyruvate kinase (EC 2.7.1.40). Genes: FuraDRAFT_2764 (B9Z5X9), FuraDRAFT_3204 (B9Z768)
  pyruvate + ATP = phosphoenolpyruvate + ADP + H(+) [RHEA:18157]

Pathway: glycolysis (carbohydrate degradation) in Pseudogulbenkiania ferrooxidans 2002.
